A KEGG organism pathway
Organism: Flavobacterium crocinum (Prokaryotes > Bacteria > Bacteroidota > Flavobacterium)
Derived from the reference map by orthology, which does not show that the pathway is active here.

Reactions
* di-trans,poly-cis-Undecaprenyl diphosphate => di-trans,poly-cis-Undecaprenyl phosphate. di-trans,poly-cis-Undecaprenyl diphosphate + H2O <=> di-trans,poly-cis-Undecaprenyl phosphate + Orthophosphate (R05627, EC 3.6.1.27). Catalysed by undecaprenyl-diphosphatase: HYN56_02935; undecaprenyl-diphosphatase: HYN56_09315.

Name of this pathway: Teichoic acid biosynthesis - Flavobacterium crocinum
KEGG pathway fcr00552
Class: Metabolism > Glycan biosynthesis and metabolism

Teichoic acids (TAs) are a class of cell surface glycopolymers found in the cell wall of Gram-positive bacteria. They are anionic polymers consisting of glycerol phosphate (GroP) or ribitol phosphate (RboP) repeat units linked by phosphodiester bonds. There are two types of teichoic acids: wall teichoic acid (WTA), which is attached to peptidoglycan by a disaccharide linkage unit, and lipoteichoic acid (LTA), which is attached to the plasma membrane by the Glc-DAG anchor. The repat units of both WTA and LTA may further be modified by glycosyl residues and/or D-alanine esters, generating structural variations.
